A KEGG organism pathway
Organism: Kaistella flava (ex Peng et al. 2021) (Prokaryotes > Bacteria > Bacteroidota > Kaistella)
The steps and any description are KEGG's general ones. This genome's genes are matched to them by orthology.
Only part of this genome's gene assignments is listed here.

[Reactions]
* 2-Oxo-3-hydroxy-4-phosphobutanoate <=> O-Phospho-4-hydroxy-L-threonine. O-Phospho-4-hydroxy-L-threonine + 2-Oxoglutarate <=> 2-Oxo-3-hydroxy-4-phosphobutanoate + L-Glutamate (R05085, EC 2.6.1.52). Catalysed by phosphoserine aminotransferase: serC (Q73A0000_01770).
* 3-Amino-2-oxopropyl phosphate => Pyridoxine phosphate. 3-Amino-2-oxopropyl phosphate + 1-Deoxy-D-xylulose 5-phosphate <=> Pyridoxine phosphate + Orthophosphate + 2 H2O (R05838, EC 2.6.99.2). Catalysed by pyridoxine 5-phosphate synthase: Q73A0000_15845.
* Pyridoxine phosphate => Pyridoxal phosphate. Pyridoxine phosphate + Oxygen <=> Hydrogen peroxide + Pyridoxal phosphate (R00278, EC 1.4.3.5). Catalysed by pyridoxamine 5'-phosphate oxidase: pdxH (Q73A0000_00565).
* Pyridoxine <=> Pyridoxal. Pyridoxine + Oxygen <=> Pyridoxal + Hydrogen peroxide (R01711, EC 1.4.3.5). Catalysed by pyridoxamine 5'-phosphate oxidase: pdxH.
* Pyridoxamine phosphate => Pyridoxal phosphate. Pyridoxamine phosphate + H2O + Oxygen <=> Pyridoxal phosphate + Ammonia + Hydrogen peroxide (R00277, EC 1.4.3.5). Catalysed by pyridoxamine 5'-phosphate oxidase: pdxH.
* Pyridoxamine <=> Pyridoxal. Pyridoxamine + H2O + Oxygen <=> Pyridoxal + Ammonia + Hydrogen peroxide (R01710, EC 1.4.3.5). Catalysed by pyridoxamine 5'-phosphate oxidase: pdxH.

Name of this pathway: Vitamin B6 metabolism - Kaistella flava (ex Peng et al. 2021)
KEGG pathway kfa00750
Class: Metabolism > Metabolism of cofactors and vitamins
